Gluconeogenesis in Stenotrophomonas daejeonensis

Class: Carbohydrate biosynthesis. Proteins placed by automatic annotation (unreviewed entries).

Member: pyruvate, water dikinase (EC 2.7.9.2). Genes: ABB34_05530 (A0A0R0DXM1)
  pyruvate + ATP + H2O = phosphoenolpyruvate + AMP + phosphate + 2 H(+) [RHEA:11364]
Member: glucose-6-phosphate isomerase (EC 5.3.1.9). Genes: pgi (ABB34_03400, A0A0R0E075)
  alpha-D-glucose 6-phosphate = beta-D-fructose 6-phosphate [RHEA:11816]
Member: triose-phosphate isomerase (EC 5.3.1.1). Genes: tpiA (ABB34_07735, A0A0R0DTR1)
  D-glyceraldehyde 3-phosphate = dihydroxyacetone phosphate [RHEA:18585]
